# Glycine, serine and threonine metabolism - Halomonas huangheensis
KEGG pathway hhu00260
Organism: Halomonas huangheensis (Prokaryotes > Bacteria > other Gammaproteobacteria > Halomonas)
Projected from a reference pathway through KEGG orthologs, so not all of it need apply to this organism.
Class: Metabolism > Amino acid metabolism

Serine is derived from 3-phospho-D-glycerate, an intermediate of glycolysis, and glycine is derived from serine. Threonine is an essential amino acid, which animals cannot synthesize. In bacteria and plants, threonine is derived from aspartate.

Betaine degradation, bacteria, betaine => pyruvate (module M00975, complete in this genome)
1) Betaine => N,N-Dimethylglycine. Betaine + NADH + H+ + Oxygen <=> N,N-Dimethylglycine + NAD+ + Formaldehyde + H2O (R13016, EC 1.14.13.251). Catalysed by glycine betaine monooxygenase A: AR456_15470; glycine betaine monooxygenase B: AR456_15465.
2) N,N-Dimethylglycine => Sarcosine. N,N-Dimethylglycine + 2 Oxidized ferredoxin + H2O <=> Sarcosine + Formaldehyde + 2 Reduced ferredoxin + 2 H+ (R13028, EC 1.5.7.3). Catalysed by N,N-dimethylglycine/sarcosine dehydrogenase: AR456_15510; N,N-dimethylglycine/sarcosine dehydrogenase ferredoxin subunit: AR456_15505; N,N-dimethylglycine/sarcosine catabolism electron transfer flavoprotein subunit alpha: AR456_15500; N,N-dimethylglycine/sarcosine catabolism electron transfer flavoprotein subunit beta: AR456_15495.
3) Sarcosine => Glycine. Sarcosine + H2O + Oxygen <=> Glycine + Formaldehyde + Hydrogen peroxide (R00610, EC 1.5.3.1). Catalysed by sarcosine oxidase, subunit alpha: AR456_15440; sarcosine oxidase, subunit beta: AR456_15450; sarcosine oxidase, subunit delta: AR456_15445; sarcosine oxidase, subunit gamma: AR456_15435. Alternatively: Sarcosine + Tetrahydrofolate + Oxygen <=> Glycine + 5,10-Methylenetetrahydrofolate + Hydrogen peroxide (R12967, EC 1.5.3.24). Catalysed by sarcosine oxidase, subunit alpha: AR456_15440; sarcosine oxidase, subunit beta: AR456_15450; sarcosine oxidase, subunit delta: AR456_15445; sarcosine oxidase, subunit gamma: AR456_15435. Alternatively: Sarcosine + 2 Oxidized ferredoxin + H2O <=> Glycine + Formaldehyde + 2 Reduced ferredoxin + 2 H+ (R13029, EC 1.5.7.3). Catalysed by N,N-dimethylglycine/sarcosine dehydrogenase: AR456_15510; N,N-dimethylglycine/sarcosine dehydrogenase ferredoxin subunit: AR456_15505; N,N-dimethylglycine/sarcosine catabolism electron transfer flavoprotein subunit alpha: AR456_15500; N,N-dimethylglycine/sarcosine catabolism electron transfer flavoprotein subunit beta: AR456_15495.
4) Glycine <=> L-Serine. 5,10-Methylenetetrahydrofolate + Glycine + H2O <=> Tetrahydrofolate + L-Serine (R00945, EC 2.1.2.1). Catalysed by glycine hydroxymethyltransferase: glyA (AR456_15455), glyA (AR456_04660).
5) L-Serine => Pyruvate. L-Serine <=> Pyruvate + Ammonia (R00220, EC 4.3.1.17, 4.3.1.19). Catalysed by L-serine dehydratase: AR456_15575; threonine dehydratase: AR456_14140, eutB (AR456_15060), AR456_00120.

Threonine biosynthesis, aspartate => homoserine => threonine (module M00018, complete in this genome)
1) L-Aspartate => 4-Phospho-L-aspartate. ATP + L-Aspartate <=> ADP + 4-Phospho-L-aspartate (R00480, EC 2.7.2.4). Catalysed by aspartate kinase: AR456_03230.
2) 4-Phospho-L-aspartate => L-Aspartate 4-semialdehyde. L-Aspartate 4-semialdehyde + Orthophosphate + NADP+ <=> 4-Phospho-L-aspartate + NADPH + H+ (R02291, EC 1.2.1.11). Catalysed by aspartate-semialdehyde dehydrogenase: AR456_08235, AR456_08775.
3) L-Aspartate 4-semialdehyde <=> L-Homoserine. L-Homoserine + NAD+ <=> L-Aspartate 4-semialdehyde + NADH + H+ (R01773, EC 1.1.1.3). Catalysed by homoserine dehydrogenase: AR456_17385. Alternatively: L-Homoserine + NADP+ <=> L-Aspartate 4-semialdehyde + NADPH + H+ (R01775, EC 1.1.1.3). Catalysed by homoserine dehydrogenase: AR456_17385.
4) L-Homoserine => O-Phospho-L-homoserine. ATP + L-Homoserine <=> ADP + O-Phospho-L-homoserine (R01771, EC 2.7.1.39). Catalysed by homoserine kinase type II: AR456_18045.
5) O-Phospho-L-homoserine => L-Threonine. O-Phospho-L-homoserine + H2O <=> L-Threonine + Orthophosphate (R01466, EC 4.2.3.1). Catalysed by threonine synthase: AR456_17380.

Ectoine biosynthesis, aspartate => ectoine (module M00033, complete in this genome)
1) L-Aspartate => 4-Phospho-L-aspartate. Reaction R00480 (AR456_03230), as in step 1 of module M00018.
2) 4-Phospho-L-aspartate => L-Aspartate 4-semialdehyde. Reaction R02291 (AR456_08235, AR456_08775), as in step 2 of module M00018.
3) L-Aspartate 4-semialdehyde => L-2,4-Diaminobutanoate. L-Glutamate + L-Aspartate 4-semialdehyde <=> 2-Oxoglutarate + L-2,4-Diaminobutanoate (R06977, EC 2.6.1.76). Catalysed by diaminobutyrate-2-oxoglutarate transaminase: AR456_10185; L-2,4-diaminobutyrate transaminase: AR456_15065.
4) L-2,4-Diaminobutanoate => N(gamma)-Acetyldiaminobutyrate. L-2,4-Diaminobutanoate + Acetyl-CoA <=> N(gamma)-Acetyldiaminobutyrate + CoA (R06978, EC 2.3.1.178). Catalysed by L-2,4-diaminobutyric acid acetyltransferase: AR456_10190.
5) N(gamma)-Acetyldiaminobutyrate => Ectoine. N(gamma)-Acetyldiaminobutyrate <=> H2O + Ectoine (R06979, EC 4.2.1.108). Catalysed by L-ectoine synthase: AR456_10180.

Ectoine degradation, ectoine => aspartate (module M00919, complete in this genome)
1) Ectoine => N(alpha)-Acetyl-L-2,4-diaminobutyrate. Ectoine + H2O <=> N(alpha)-Acetyl-L-2,4-diaminobutyrate (R09800, EC 3.5.4.44). Catalysed by ectoine hydrolase: AR456_15085.
2) N(alpha)-Acetyl-L-2,4-diaminobutyrate => L-2,4-Diaminobutanoate. N(alpha)-Acetyl-L-2,4-diaminobutyrate + H2O <=> L-2,4-Diaminobutanoate + Acetate (R09801, EC 3.5.1.125). Catalysed by N2-acetyl-L-2,4-diaminobutanoate deacetylase: AR456_15080.
3) L-2,4-Diaminobutanoate => L-Aspartate 4-semialdehyde. Reaction R06977 (AR456_10185, AR456_15065), as in step 3 of module M00033.
4) L-Aspartate 4-semialdehyde => L-Aspartate. L-Aspartate 4-semialdehyde + NAD+ + H2O <=> L-Aspartate + NADH + H+ (R09805, EC 1.2.1.-). Catalysed by aspartate-semialdehyde dehydrogenase: AR456_15070.

Serine biosynthesis, glycerate-3P => serine (module M00020, complete in this genome)
1) 3-Phospho-D-glycerate <=> 3-Phosphonooxypyruvate. 3-Phospho-D-glycerate + NAD+ <=> 3-Phosphonooxypyruvate + NADH + H+ (R01513, EC 1.1.1.95). Catalysed by D-3-phosphoglycerate dehydrogenase / 2-oxoglutarate reductase: AR456_00485, AR456_10410.
2) 3-Phosphonooxypyruvate <=> O-Phospho-L-serine. O-Phospho-L-serine + 2-Oxoglutarate <=> 3-Phosphonooxypyruvate + L-Glutamate (R04173, EC 2.6.1.52). Catalysed by phosphoserine aminotransferase: AR456_11215.
3) O-Phospho-L-serine => L-Serine. O-Phospho-L-serine + H2O <=> L-Serine + Orthophosphate (R00582, EC 3.1.3.3). Catalysed by phosphoserine phosphatase: AR456_05115.

Betaine biosynthesis, choline => betaine (module M00555, complete in this genome)
1) Choline => Betaine aldehyde. Choline + Acceptor <=> Betaine aldehyde + Reduced acceptor (R01025, EC 1.1.99.1). Catalysed by choline dehydrogenase: AR456_12750.
2) Betaine aldehyde => Betaine. Betaine aldehyde + NAD+ + H2O <=> Betaine + NADH + 2 H+ (R02565, EC 1.2.1.8). Catalysed by betaine-aldehyde dehydrogenase: AR456_02115, AR456_12745. Alternatively: Betaine aldehyde + NADP+ + H2O <=> Betaine + NADPH + 2 H+ (R02566, EC 1.2.1.8). Catalysed by betaine-aldehyde dehydrogenase: AR456_02115, AR456_12745.

Glycine cleavage system (module M00621, complete in this genome)
1) Glycine + Lipoylprotein <=> [Protein]-S8-aminomethyldihydrolipoyllysine + CO2 (R03425, EC 1.4.4.2). Catalysed by glycine cleavage system P protein (glycine dehydrogenase): AR456_10555.
2) [Protein]-S8-aminomethyldihydrolipoyllysine + Tetrahydrofolate <=> Dihydrolipoylprotein + 5,10-Methylenetetrahydrofolate + Ammonia (R04125, EC 2.1.2.10). Catalysed by glycine cleavage system T protein (aminomethyltransferase): gcvT (AR456_10540).
3) Dihydrolipoylprotein => Lipoylprotein. Dihydrolipoylprotein + NAD+ <=> Lipoylprotein + NADH + H+ (R03815, EC 1.8.1.4). Catalysed by dihydrolipoyl dehydrogenase: AR456_05770.
4) From the substrate of step 2: Glycine + Tetrahydrofolate => Ammonia + 5,10-Methylenetetrahydrofolate. Glycine + Tetrahydrofolate + NAD+ <=> 5,10-Methylenetetrahydrofolate + Ammonia + CO2 + NADH + H+ (R01221, EC 1.4.1.27). Catalysed by glycine cleavage system P protein (glycine dehydrogenase): AR456_10555; dihydrolipoyl dehydrogenase: AR456_05770; glycine cleavage system T protein (aminomethyltransferase): gcvT; glycine cleavage system H protein: AR456_10550.

Further reactions
- Ectoine => 5-Hydroxyectoine. Ectoine + 2-Oxoglutarate + Oxygen <=> 5-Hydroxyectoine + Succinate + CO2 (R08050, EC 1.14.11.55). Catalysed by ectoine hydroxylase: AR456_13315.
- 5-Hydroxyectoine <=> (2S,3S)-2-Acetamido-3-hydroxy-4-aminobutyrate. 5-Hydroxyectoine + H2O <=> (2S,3S)-2-Acetamido-3-hydroxy-4-aminobutyrate (R13638, EC 3.5.4.44). Catalysed by ectoine hydrolase: AR456_15085.
- (2S,3S)-2-Acetamido-3-hydroxy-4-aminobutyrate => 4-Amino-L-allothreonine. (2S,3S)-2-Acetamido-3-hydroxy-4-aminobutyrate + H2O <=> 4-Amino-L-allothreonine + Acetate (R13639, EC 3.5.1.125). Catalysed by N2-acetyl-L-2,4-diaminobutanoate deacetylase: AR456_15080.
- L-Threonine <=> Glycine. L-Threonine <=> Glycine + Acetaldehyde (R00751, EC 4.1.2.48). Catalysed by threonine aldolase: AR456_15905.
- Glycine <=> Glyoxylate. Glycine + 2-Oxoglutarate <=> Glyoxylate + L-Glutamate (R00372, EC 2.6.1.44). Catalysed by alanine-glyoxylate transaminase / serine-glyoxylate transaminase / serine-pyruvate transaminase: AR456_15915.
- Glycine <=> L-Allothreonine. L-Allothreonine <=> Glycine + Acetaldehyde (R06171, EC 4.1.2.48). Catalysed by threonine aldolase: AR456_15905.
- L-Threonine => 2-Oxobutanoate. L-Threonine <=> 2-Oxobutanoate + Ammonia (R00996, EC 4.3.1.19). Catalysed by threonine dehydratase: AR456_14140, eutB, AR456_00120.
- L-Serine <=> Hydroxypyruvate. L-Serine + Pyruvate <=> Hydroxypyruvate + L-Alanine (R00585, EC 2.6.1.51). Catalysed by alanine-glyoxylate transaminase / serine-glyoxylate transaminase / serine-pyruvate transaminase: AR456_15915.
- L-Serine <=> Glycine. L-Serine + Glyoxylate <=> Hydroxypyruvate + Glycine (R00588, EC 2.6.1.45). Catalysed by alanine-glyoxylate transaminase / serine-glyoxylate transaminase / serine-pyruvate transaminase: AR456_15915.
- L-Serine <=> D-Serine (R00589, EC 5.1.1.10). Catalysed by amino-acid racemase: AR456_13405.
- D-Serine <=> Pyruvate. D-Serine <=> Pyruvate + Ammonia (R00221, EC 4.3.1.18). Catalysed by D-serine dehydratase: AR456_13245.
- L-Serine => Phosphatidylserine. CDP-diacylglycerol + L-Serine <=> CMP + Phosphatidylserine (R01800, EC 2.7.8.8). Catalysed by CDP-diacylglycerol---serine O-phosphatidyltransferase: AR456_02480.
- L-Serine => L-Tryptophan. L-Serine + Indoleglycerol phosphate <=> L-Tryptophan + D-Glyceraldehyde 3-phosphate + H2O (R02722, EC 4.2.1.20). Catalysed by tryptophan synthase alpha chain: trpA (AR456_14185); tryptophan synthase beta chain: AR456_14180.
- D-Glycerate <=> Hydroxypyruvate. D-Glycerate + NAD+ <=> Hydroxypyruvate + NADH + H+ (R01388, EC 1.1.1.29, 1.1.1.81). Catalysed by glycerate dehydrogenase: AR456_10345; glyoxylate/hydroxypyruvate reductase: AR456_15095.
- D-Glycerate <=> Hydroxypyruvate. D-Glycerate + NADP+ <=> Hydroxypyruvate + NADPH + H+ (R01392, EC 1.1.1.79, 1.1.1.81). Catalysed by glyoxylate/hydroxypyruvate reductase: AR456_15095.
- D-Glycerate => 2-Phospho-D-glycerate. D-Glycerate + ATP <=> 2-Phospho-D-glycerate + ADP (R08572, EC 2.7.1.165). Catalysed by glycerate 2-kinase: AR456_17935.
- 2-Phospho-D-glycerate <=> 3-Phospho-D-glycerate (R01518, EC 5.4.2.12). Catalysed by 2,3-bisphosphoglycerate-independent phosphoglycerate mutase: AR456_00165.

Modules complete in this genome
- Serine biosynthesis, glycerate-3P => serine (M00020)
- Ectoine biosynthesis, aspartate => ectoine (M00033)
- Threonine biosynthesis, aspartate => homoserine => threonine (M00018)
- Betaine biosynthesis, choline => betaine (M00555)
- Glycine cleavage system (M00621)
- Betaine degradation, bacteria, betaine => pyruvate (M00975)
- Ectoine degradation, ectoine => aspartate (M00919)
